MapMan bin: Chromatin organisation > post-translational histone modification > histone lysine methylation > class-IV histone methyltransferase (ATXR)
Species: Sorghum bicolor
Database: MapMan bin assignment (PLAZA 5.0)
Identifier: 12.3.3.5
Parent bin: Chromatin organisation > post-translational histone modification > histone lysine methylation

Genes assigned to this bin (4):
- LOC8055044 (histone-lysine N-methyltransferase ATXR6)
- LOC8077421 (probable Histone-lysine N-methyltransferase ATXR5)
- LOC8082070 (probable Histone-lysine N-methyltransferase ATXR5)
- LOC8082071 (probable Histone-lysine N-methyltransferase ATXR5)
